Organism: Rattus norvegicus (translated from human by orthology)

Regulation collected from pathway and interaction resources:
A0A0G2JSI8 regulates transcription of [this gene product] [HTRIdb; PMID 20610535]
Binding partners, no direction known: A0A8I6GAS1 [HPRD, SPIKE; PMID 16189514, 16713569]; A6HIY5 [HPRD, SPIKE; PMID 16189514, 16713569]; A6JK76 [HuRI, IntAct; PMID 25416956, 32296183]; D3ZNY7 [HuRI, IntAct; PMID 25416956, 32296183]; ENSRNOG00000068861 [HPRD, SPIKE; PMID 16189514, 16713569]; F8WG62 [HPRD, HuRI, SPIKE; PMID 16189514, 16713569]; Fhl3 [HuRI, IntAct; PMID 21516116, 25416956, 32296183]; Krtap10-1 [HuRI, IntAct; PMID 25416956, 32296183]; Krtap10-10l2 [HuRI, IntAct; PMID 25416956, 32296183]; Krtap10-1l1 [HuRI, IntAct; PMID 25416956, 32296183]; Krtap10-8l1 [HuRI, IntAct; PMID 25416956, 32296183]; Krtap10-9 [HuRI, IntAct; PMID 25416956, 32296183]; LOC100359916 [HPRD, HuRI, SPIKE; PMID 16189514, 16713569]; Mdfi [HPRD, HuRI, IntAct, SPIKE; PMID 16189514, 19060904, 32296183, 16713569]; Ptp4a2 [HINT, IntAct, SPIKE; PMID 17353931, 24632616, 27856537, 28246390, 28330616, 33961781, 17145710]; Ptp4a3 [HINT, SPIKE; PMID 17353931, 28246390, 17145710]; Rbpms [HPRD, HuRI, SPIKE; PMID 16189514, 16713569]

Target: Cnnm3
Identifier: D4ACK7